A KEGG organism pathway
Organism: Pseudanabaenococcus habilitatus (Prokaryotes > Bacteria > Cyanobacteriota > Pseudanabaenococcus)
Derived from the reference map by orthology, which does not show that the pathway is active here.

## Reaction sequence 1
1. Pantothenate => D-4'-Phosphopantothenate. ATP + Pantothenate <=> ADP + D-4'-Phosphopantothenate (R03018, EC 2.7.1.33). Catalysed by type III pantothenate kinase: Syn7502_03563.
2. D-4'-Phosphopantothenate => (R)-4'-Phosphopantothenoyl-L-cysteine. CTP + D-4'-Phosphopantothenate + L-Cysteine <=> CMP + Diphosphate + (R)-4'-Phosphopantothenoyl-L-cysteine (R04231, EC 6.3.2.5). Catalysed by phosphopantothenoylcysteine decarboxylase / phosphopantothenate---cysteine ligase: Syn7502_00076.
3. (R)-4'-Phosphopantothenoyl-L-cysteine => Pantetheine 4'-phosphate. (R)-4'-Phosphopantothenoyl-L-cysteine <=> Pantetheine 4'-phosphate + CO2 (R03269, EC 4.1.1.36). Catalysed by phosphopantothenoylcysteine decarboxylase / phosphopantothenate---cysteine ligase: Syn7502_00076.
4. Pantetheine 4'-phosphate <=> Dephospho-CoA. ATP + Pantetheine 4'-phosphate <=> Diphosphate + Dephospho-CoA (R03035, EC 2.7.7.3). Catalysed by pantetheine-phosphate adenylyltransferase: Syn7502_00373.
5. Dephospho-CoA => CoA. ATP + Dephospho-CoA <=> ADP + CoA (R00130, EC 2.7.1.24). Catalysed by dephospho-CoA kinase: Syn7502_01875.

## Reaction sequence 2 (genes listed for only part of it)
1. L-Valine <=> 3-Methyl-2-oxobutanoic acid. L-Valine + 2-Oxoglutarate <=> 3-Methyl-2-oxobutanoic acid + L-Glutamate (R01214, EC 2.6.1.42). Catalysed by branched-chain amino acid aminotransferase: Syn7502_02591.
2. 3-Methyl-2-oxobutanoic acid => 2-Dehydropantoate. 5,10-Methylenetetrahydrofolate + 3-Methyl-2-oxobutanoic acid + H2O <=> Tetrahydrofolate + 2-Dehydropantoate (R01226, EC 2.1.2.11). Catalysed by 3-methyl-2-oxobutanoate hydroxymethyltransferase: Syn7502_03498.
3. 2-Dehydropantoate <=> (R)-Pantoate. Reaction R02472. No gene is listed for this step.
4. New starting compound: L-Aspartate => beta-Alanine. Reaction R00489. No gene is listed for this step.
5. (R)-Pantoate + beta-Alanine => Pantothenate. ATP + (R)-Pantoate + beta-Alanine <=> AMP + Diphosphate + Pantothenate (R02473, EC 6.3.2.1). Catalysed by pantoate ligase / CMP/dCMP kinase: Syn7502_01105.

## Further reactions
  3-Aminopropanal => beta-Alanine. 3-Aminopropanal + NAD+ + H2O <=> beta-Alanine + NADH + H+ (R00904, EC 1.2.1.3). Catalysed by aldehyde dehydrogenase (NAD+): Syn7502_00685.
  CoA + Apo-[acyl-carrier protein] => Acyl-carrier protein + Adenosine 3',5'-bisphosphate. CoA + Apo-[acyl-carrier protein] <=> Adenosine 3',5'-bisphosphate + Acyl-carrier protein (R01625, EC 2.7.8.-). Catalysed by 4'-phosphopantetheinyl transferase: Syn7502_00654.
  Pyruvate => (S)-2-Acetolactate. (S)-2-Acetolactate + CO2 <=> 2 Pyruvate (R00226, EC 2.2.1.6). Catalysed by acetolactate synthase I/II/III large subunit: Syn7502_00077, Syn7502_02667; acetolactate synthase I/III small subunit: Syn7502_00523.
  (S)-2-Acetolactate => (R)-2,3-Dihydroxy-3-methylbutanoate. (R)-2,3-Dihydroxy-3-methylbutanoate + NADP+ <=> (S)-2-Acetolactate + NADPH + H+ (R04439, EC 1.1.1.86). Catalysed by ketol-acid reductoisomerase: Syn7502_03579.
  (R)-2,3-Dihydroxy-3-methylbutanoate => 3-Methyl-2-oxobutanoic acid. (R)-2,3-Dihydroxy-3-methylbutanoate <=> 3-Methyl-2-oxobutanoic acid + H2O (R04441, EC 4.2.1.9). Catalysed by dihydroxy-acid dehydratase: Syn7502_00207.
  3-Ureidopropionate => beta-Alanine. 3-Ureidopropionate + H2O <=> beta-Alanine + CO2 + Ammonia (R00905, EC 3.5.1.6). Catalysed by beta-ureidopropionase / N-carbamoyl-L-amino-acid hydrolase: Syn7502_01173.
  Pantetheine => Pantetheine 4'-phosphate. ATP + Pantetheine <=> ADP + Pantetheine 4'-phosphate (R02971, EC 2.7.1.33). Catalysed by type III pantothenate kinase: Syn7502_03563.
  N-((R)-Pantothenoyl)-L-cysteine => (R)-4'-Phosphopantothenoyl-L-cysteine. ATP + N-((R)-Pantothenoyl)-L-cysteine <=> ADP + (R)-4'-Phosphopantothenoyl-L-cysteine (R04391, EC 2.7.1.33). Catalysed by type III pantothenate kinase: Syn7502_03563.

## Compounds on the reference map, across all species
CoA; Pyruvate; L-Aspartate; Adenosine 3',5'-bisphosphate; L-Cysteine; beta-Alanine; Uracil; 3-Methyl-2-oxobutanoic acid; L-Valine; Acyl-carrier protein; 5,6-Dihydrouracil; (R)-Pantoate; Spermine; Pantetheine; Pantothenate; Dephospho-CoA; 2-Dehydropantoate; (R)-4-Dehydropantoate; (R)-3,3-Dimethylmalate; Pantetheine 4'-phosphate; 3-Ureidopropionate; D-4'-Phosphopantothenate; Apo-[acyl-carrier protein]; N-((R)-Pantothenoyl)-L-cysteine; (R)-2,3-Dihydroxy-3-methylbutanoate; (R)-4'-Phosphopantothenoyl-L-cysteine; 3-Aminopropanal; Pantothenol; (S)-2-Acetolactate; (R)-4-Phosphopantoate

This pathway is Pantothenate and CoA biosynthesis - Pseudanabaenococcus habilitatus.
KEGG pathway synp00770
Class: Metabolism > Metabolism of cofactors and vitamins

## Modules complete in this genome
  Valine/isoleucine biosynthesis, pyruvate => valine / 2-oxobutanoate => isoleucine (M00019)
  Coenzyme A biosynthesis, pantothenate => CoA (M00120)

## Related pathways
  Glycolysis / Gluconeogenesis; Pyrimidine metabolism; Alanine, aspartate and glutamate metabolism; Cysteine and methionine metabolism; Arginine and proline metabolism; beta-Alanine metabolism; Propanoate metabolism
